16bestgem Fucus serratus MALE: stearate biosynthesis I (animals and fungi)
Organism: Fucus serratus
4 reactions and 22 genes.

1. 3-hydroxystearoyl-dehydratase
   (3R)-3-hydroxyoctadecanoyl-CoA -> (2E)-octadec-2-enoyl-CoA + H2O  (cytosol)
   Genes: (F_serratus_M_contig1257_1915_1) or (F_serratus_M_contig3736_11829_1 and F_serratus_M_contig5192_15213_1)

2. Palmitate:CoA ligase (AMP-forming)
   palmitate + CoA + ATP -> palmitoyl-CoA + diphosphate + AMP  (cytosol)
   Genes: (F_serratus_M_contig669_17699_1) or (F_serratus_M_contig2573_8277_1) or (F_serratus_M_contig867_20033_1) or (F_serratus_M_contig867_20034_1) or (F_serratus_M_contig96_20922_1) or (F_serratus_M_contig293_9501_1) or (F_serratus_M_contig915_20558_1) or (F_serratus_M_contig867_20034_1 and F_serratus_M_contig867_20033_1) or (F_serratus_M_contig99_21202_1) or (F_serratus_M_contig181_4995_1) or (F_serratus_M_contig100_108_1) or (F_serratus_M_contig4695_14113_1)

3. rxn07572
   malonyl-CoA + palmitoyl-CoA + H+ -> 3-oxooctadecanoyl-CoA + CO2 + CoA  (cytosol)
   Genes: (F_serratus_M_contig71_18302_1) or (F_serratus_M_contig438_13398_1) or (F_serratus_M_contig244_7765_1) or (F_serratus_M_contig2286_7149_1) or (F_serratus_M_contig1211_1669_1) or (F_serratus_M_contig350_11218_1)

4. fatty-acid-CoA thioesterase (octadecanoate)
   stearoyl-CoA + H2O -> H+ + stearate + CoA  (cytosol)
   Genes: (F_serratus_M_contig785_19098_1) or (F_serratus_M_contig5_14744_1)

Genes: F_serratus_M_contig71_18302_1, F_serratus_M_contig438_13398_1, F_serratus_M_contig244_7765_1, F_serratus_M_contig2286_7149_1, F_serratus_M_contig1211_1669_1, F_serratus_M_contig350_11218_1, F_serratus_M_contig1257_1915_1, F_serratus_M_contig3736_11829_1, F_serratus_M_contig5192_15213_1, F_serratus_M_contig669_17699_1, F_serratus_M_contig2573_8277_1, F_serratus_M_contig867_20033_1, F_serratus_M_contig867_20034_1, F_serratus_M_contig96_20922_1, F_serratus_M_contig293_9501_1, F_serratus_M_contig915_20558_1, F_serratus_M_contig99_21202_1, F_serratus_M_contig181_4995_1, F_serratus_M_contig100_108_1, F_serratus_M_contig4695_14113_1, F_serratus_M_contig785_19098_1, F_serratus_M_contig5_14744_1